glycolate and glyoxylate degradation II

Organism: Arabidopsis lyrata
Source: AlyrataCyc enzyme list, placed on PMN pathways by enzyme name (computationally predicted pathway/genome database)

Reactions in order:
1. an oxidized electron carrier + glycolate => a reduced two electron carrier + glyoxylate (EC 1.1.99.14; GLYCOLATEDEHYDRO-RXN)
   enzyme: glycolate dehydrogenase, encoded by AL6G16670, AL5G44130, AL2G26910
2. acetyl-CoA + H2O + glyoxylate => H+ + (S)-malate + coenzyme A (EC 2.3.3.9; MALSYN-RXN)
   enzyme: malate synthase A, encoded by AL6G13430

Genes (4): AL6G16670, AL5G44130, AL2G26910, AL6G13430

Identifier: GLYOXDEG-PWY
Synonyms: glyoxylate degradation
Pathway class: Glycolate Degradation
Evidence in the reference record: experimental

Summary (from the reference record of this pathway):
General background: Glycolate as an intermediate of the photorespiration pathway as well as glyoxylate an compound involved in the glyoxylate cycle are compounds that can branch off from those pathways. Both compounds are recycled as carbon and energy source in the glycolate and glyoxylate degradation (this pathway) which channels the metabolism towards the TCA cycle II (plants and fungi), the central component of carbohydrate metabolism. About the pathway: The two reactions of this pathway are embedded in other pathways as well (see photorespiration, glyoxylate cycle). The first step is catalyzed by glycolate dehydrogenase, the enzyme that oxidizes glycolate and forms glyoxylate. It has not been ruled out that the enzyme might be involved in other catalytic activities in vivo as well [PMID 14966218]. The second step is carried out by malate synthase, one of the key enzymes in the glyoxylate cycle. The enzyme has been identified in Arabidopsis and shown to be partially dispensable for lipid utilization and gluconeogenesis in Arabidopsis seedlings [PMID 15272001]. Usually the enzyme participates in storage lipid mobilization in germinating seeds and seedlings of higher plants by catalyzing the condensation of glyoxylate and acetyl coenzyme A to form malate [PMID 2914930].
